Malonyl-CoA biosynthesis in Bacillus mesophilum

Class: Lipid metabolism. Proteins placed by automatic annotation (unreviewed entries).

Sub-pathway: malonyl-CoA from acetyl-CoA
Step 1 of 1: biotin carboxylase (EC 6.3.4.14). Genes: accC (F7732_06945, A0A7V7UWH1)
  N(6)-biotinyl-L-lysyl-[protein] + hydrogencarbonate + ATP = N(6)-carboxybiotinyl-L-lysyl-[protein] + ADP + phosphate + H(+) [RHEA:13501]
Step 1 of 1: acetyl-CoA carboxytransferase (EC 2.1.3.15). Genes: accD (F7732_09050, A0A7V7UWI7), accA (F7732_09045, A0A7V7UWR7)
  N(6)-carboxybiotinyl-L-lysyl-[protein] + acetyl-CoA = N(6)-biotinyl-L-lysyl-[protein] + malonyl-CoA [RHEA:54728]
